# Streptomycin biosynthesis - Clostridium perfringens ATCC 13124
KEGG pathway cpf00521
Organism: Clostridium perfringens ATCC 13124 (Prokaryotes > Bacteria > Clostridia > Clostridium)
Genes are placed on KEGG's reference pathway by orthology. The organism may not use every step.
Class: Metabolism > Biosynthesis of other secondary metabolites

Streptomycin is an aminocyclitol-aminoglycoside antibiotic produced by Streptomyces griseus. Streptomycin consists of aminocyclitol (streptidine), 6-deoxyhexose (streptose), and N-methyl-L-glucosamine moieties, which are formed by independent biosynthetic pathways. All of the moieties are derived from D-glucose. The streptidine moiety is synthesized via myo-inositol, which is then oxidized at C-1 and transaminated to give scyllo-inosamine. After phosphorylation, the compound is transamidinated by arginine. The same procedure is repeated at the C-3 position. The streptose moiety is made from D-glucose via a dTDP-glucose pathway. The exact biosynthetic route for the N-methyl-L-glucosamine moiety is unknown, though the biosynthetic gene cluster have been proposed.

[dTDP-L-Rha biosynthesis, Glc-1P => dTDP-L-Rha (module M00793, complete in this genome)]
1. D-Glucose 1-phosphate => dTDP-glucose. dTTP + D-Glucose 1-phosphate <=> Diphosphate + dTDP-glucose (R02328, EC 2.7.7.24). Catalysed by glucose-1-phosphate thymidylyltransferase: rfbA (CPF_0479), rfbA (CPF_0597).
2. dTDP-glucose => dTDP-4-oxo-6-deoxy-D-glucose. dTDP-glucose <=> dTDP-4-oxo-6-deoxy-D-glucose + H2O (R06513, EC 4.2.1.46). Catalysed by dTDP-glucose 4,6-dehydratase: rfbB (CPF_0482), rfbB (CPF_0600).
3. dTDP-4-oxo-6-deoxy-D-glucose <=> dTDP-4-dehydro-beta-L-rhamnose (R06514, EC 5.1.3.13). Catalysed by dTDP-4-dehydrorhamnose 3,5-epimerase: rfbC (CPF_0480), rfbC (CPF_0598).
4. dTDP-4-dehydro-beta-L-rhamnose => dTDP-L-rhamnose. dTDP-L-rhamnose + NADP+ <=> dTDP-4-dehydro-beta-L-rhamnose + NADPH + H+ (R02777, EC 1.1.1.133). Catalysed by dTDP-4-dehydrorhamnose reductase: rfbD (CPF_0481), rfbD (CPF_0599).

[Further reactions]
  D-Glucose 1-phosphate <=> D-Glucose 6-phosphate (R08639, EC 5.4.2.2). Catalysed by phosphoglucomutase: CPF_2127.
  myo-Inositol => 2,4,6/3,5-Pentahydroxycyclohexanone. myo-Inositol + NAD+ <=> 2,4,6/3,5-Pentahydroxycyclohexanone + NADH + H+ (R01183, EC 1.1.1.18). Catalysed by myo-inositol 2-dehydrogenase / D-chiro-inositol 1-dehydrogenase: CPF_0085, CPF_0088.
  D-Glucose => D-Glucose 6-phosphate. ATP + D-Glucose <=> ADP + D-Glucose 6-phosphate (R00299, EC 2.7.1.2). Catalysed by glucokinase: CPF_0076.

[Compounds on the reference map, across all species]
D-Glucose; D-Glucose 6-phosphate; D-Glucose 1-phosphate; myo-Inositol; Streptomycin; dTDP-4-dehydro-beta-L-rhamnose; 2,4,6/3,5-Pentahydroxycyclohexanone; dTDP-glucose; Streptidine 6-phosphate; Streptomycin 6-phosphate; 1-Amino-1-deoxy-scyllo-inositol; Dihydrostreptomycin 6-phosphate; 1-Amino-1-deoxy-scyllo-inositol 4-phosphate; 1-Guanidino-1-deoxy-scyllo-inositol 4-phosphate; 1D-1-Guanidino-3-amino-1,3-dideoxy-scyllo-inositol; dTDP-L-rhamnose; dTDP-L-dihydrostreptose; 1D-myo-Inositol 3-phosphate; 1-Guanidino-1-deoxy-scyllo-inositol; 1D-1-Guanidino-1-deoxy-3-dehydro-scyllo-inositol; O-(1->4)-alpha-L-Dihydrostreptosyl-streptidine 6-phosphate; NDP-N-methyl-L-glucosamine; N1-Amidinostreptamine 6-phosphate; dTDP-4-oxo-6-deoxy-D-glucose

[Modules complete in this genome]
  dTDP-L-Rha biosynthesis, Glc-1P => dTDP-L-Rha (M00793)

[Related pathways]
  Polyketide sugar unit biosynthesis
